Organism: Aeromonas diversa CDC 2478-85. Proteins placed by automatic annotation (unreviewed entries).

Other members. Genes: lspA (G114_00345, N9VF03)

Pathway: lipoprotein biosynthesis (signal peptide cleavage) (protein modification) in Aeromonas diversa CDC 2478-85.
